MapMan bin: RNA processing > pre-mRNA splicing > U2-type-intron-specific major spliceosome > U2 small nuclear ribonucleoprotein particle (snRNP) > splicing factor 3A complex > component SF3A3
Species: Helianthus annuus
Database: MapMan bin assignment (PLAZA 5.0)
Identifier: 16.2.1.2.3.3
Parent bin: RNA processing > pre-mRNA splicing > U2-type-intron-specific major spliceosome > U2 small nuclear ribonucleoprotein particle (snRNP) > splicing factor 3A complex

Genes assigned to this bin (2):
- HanXRQChr09g0252971
- HanXRQChr09g0252981
